Organism: Succinatimonas hippei YIT 12066. Proteins placed by automatic annotation (unreviewed entries).

Member: phosphogluconate dehydratase (EC 4.2.1.12). Genes: edd (HMPREF9444_01853, E8LM68)
  6-phospho-D-gluconate = 2-dehydro-3-deoxy-6-phospho-D-gluconate + H2O [RHEA:17277]

Pathway: Entner-Doudoroff pathway (carbohydrate metabolism) in Succinatimonas hippei YIT 12066.
